Regulon: Tp57577_TGAC_v2_gene1421 targets (part 2 of 4)
Species: Trifolium pratense
Database: PlantRegMap
Method: promoter scan with the factor's binding motif, no further support

Genes with the motif in their promoter, continued:
Tp57577_TGAC_v2_gene23805, Tp57577_TGAC_v2_gene39704, Tp57577_TGAC_v2_gene10588, Tp57577_TGAC_v2_gene29189, Tp57577_TGAC_v2_gene26367, Tp57577_TGAC_v2_gene3418, Tp57577_TGAC_v2_gene33715, Tp57577_TGAC_v2_gene843, Tp57577_TGAC_v2_gene30522, Tp57577_TGAC_v2_gene35045, Tp57577_TGAC_v2_gene30241, Tp57577_TGAC_v2_gene28243, Tp57577_TGAC_v2_gene26872, Tp57577_TGAC_v2_gene26997, Tp57577_TGAC_v2_gene38687, Tp57577_TGAC_v2_gene37952, Tp57577_TGAC_v2_gene8042, Tp57577_TGAC_v2_gene19997, Tp57577_TGAC_v2_gene15102, Tp57577_TGAC_v2_gene24611, Tp57577_TGAC_v2_gene25796, Tp57577_TGAC_v2_gene7294, Tp57577_TGAC_v2_gene5273, Tp57577_TGAC_v2_gene4972, Tp57577_TGAC_v2_gene34570,
Tp57577_TGAC_v2_gene39604, Tp57577_TGAC_v2_gene11018, Tp57577_TGAC_v2_gene13247, Tp57577_TGAC_v2_gene36597, Tp57577_TGAC_v2_gene27553, Tp57577_TGAC_v2_gene17170, Tp57577_TGAC_v2_gene9043, Tp57577_TGAC_v2_gene22507, Tp57577_TGAC_v2_gene28737, Tp57577_TGAC_v2_gene15876, Tp57577_TGAC_v2_gene19614, Tp57577_TGAC_v2_gene6733, Tp57577_TGAC_v2_gene30217, Tp57577_TGAC_v2_gene38077, Tp57577_TGAC_v2_gene14634, Tp57577_TGAC_v2_gene20936, Tp57577_TGAC_v2_gene27512, Tp57577_TGAC_v2_gene37160, Tp57577_TGAC_v2_gene22069, Tp57577_TGAC_v2_gene39431, Tp57577_TGAC_v2_gene25663, Tp57577_TGAC_v2_gene10914, Tp57577_TGAC_v2_gene1577, Tp57577_TGAC_v2_gene14865, Tp57577_TGAC_v2_gene32747,
Tp57577_TGAC_v2_gene22575, Tp57577_TGAC_v2_gene35399, Tp57577_TGAC_v2_gene31577, Tp57577_TGAC_v2_gene40134, Tp57577_TGAC_v2_gene25588, Tp57577_TGAC_v2_gene29789, Tp57577_TGAC_v2_gene31129, Tp57577_TGAC_v2_gene16940, Tp57577_TGAC_v2_gene38363, Tp57577_TGAC_v2_gene40525, Tp57577_TGAC_v2_gene16390, Tp57577_TGAC_v2_gene13051, Tp57577_TGAC_v2_gene26938, Tp57577_TGAC_v2_gene10349, Tp57577_TGAC_v2_gene15883, Tp57577_TGAC_v2_gene1813, Tp57577_TGAC_v2_gene12354, Tp57577_TGAC_v2_gene26952, Tp57577_TGAC_v2_gene23927, Tp57577_TGAC_v2_gene21357, Tp57577_TGAC_v2_gene27370, Tp57577_TGAC_v2_gene33260, Tp57577_TGAC_v2_gene11621, Tp57577_TGAC_v2_gene33329, Tp57577_TGAC_v2_gene24182,
Tp57577_TGAC_v2_gene14962, Tp57577_TGAC_v2_gene4680, Tp57577_TGAC_v2_gene173, Tp57577_TGAC_v2_gene7110, Tp57577_TGAC_v2_gene20976, Tp57577_TGAC_v2_gene5553, Tp57577_TGAC_v2_gene3268, Tp57577_TGAC_v2_gene26874, Tp57577_TGAC_v2_gene3546, Tp57577_TGAC_v2_gene8598, Tp57577_TGAC_v2_gene28596, Tp57577_TGAC_v2_gene21469, Tp57577_TGAC_v2_gene37116, Tp57577_TGAC_v2_gene3023, Tp57577_TGAC_v2_gene38466, Tp57577_TGAC_v2_gene9253, Tp57577_TGAC_v2_gene30696, Tp57577_TGAC_v2_gene40489, Tp57577_TGAC_v2_gene34822, Tp57577_TGAC_v2_gene36122, Tp57577_TGAC_v2_gene26107, Tp57577_TGAC_v2_gene35441, Tp57577_TGAC_v2_gene16756, Tp57577_TGAC_v2_gene6071, Tp57577_TGAC_v2_gene24333,
Tp57577_TGAC_v2_gene3971, Tp57577_TGAC_v2_gene541, Tp57577_TGAC_v2_gene8796, Tp57577_TGAC_v2_gene20121, Tp57577_TGAC_v2_gene26888, Tp57577_TGAC_v2_gene17297, Tp57577_TGAC_v2_gene2016, Tp57577_TGAC_v2_gene21097, Tp57577_TGAC_v2_gene37739, Tp57577_TGAC_v2_gene22443, Tp57577_TGAC_v2_gene26265, Tp57577_TGAC_v2_gene7464, Tp57577_TGAC_v2_gene6466, Tp57577_TGAC_v2_gene24434, Tp57577_TGAC_v2_gene29679, Tp57577_TGAC_v2_gene34229, Tp57577_TGAC_v2_gene16357, Tp57577_TGAC_v2_gene8096, Tp57577_TGAC_v2_gene5023, Tp57577_TGAC_v2_gene24269, Tp57577_TGAC_v2_gene21022, Tp57577_TGAC_v2_gene26408, Tp57577_TGAC_v2_gene22596, Tp57577_TGAC_v2_gene15403, Tp57577_TGAC_v2_gene36167,
Tp57577_TGAC_v2_gene22320, Tp57577_TGAC_v2_gene25317, Tp57577_TGAC_v2_gene16947, Tp57577_TGAC_v2_gene33241, Tp57577_TGAC_v2_gene27170, Tp57577_TGAC_v2_gene33669, Tp57577_TGAC_v2_gene14250, Tp57577_TGAC_v2_gene19137, Tp57577_TGAC_v2_gene2202, Tp57577_TGAC_v2_gene33053, Tp57577_TGAC_v2_gene15187, Tp57577_TGAC_v2_gene25819, Tp57577_TGAC_v2_gene30842, Tp57577_TGAC_v2_gene39876, Tp57577_TGAC_v2_gene34435, Tp57577_TGAC_v2_gene11105, Tp57577_TGAC_v2_gene37333, Tp57577_TGAC_v2_gene7644, Tp57577_TGAC_v2_gene12973, Tp57577_TGAC_v2_gene10336, Tp57577_TGAC_v2_gene2434, Tp57577_TGAC_v2_gene6214, Tp57577_TGAC_v2_gene15320, Tp57577_TGAC_v2_gene34974, Tp57577_TGAC_v2_gene16883,
Tp57577_TGAC_v2_gene25332, Tp57577_TGAC_v2_gene11402, Tp57577_TGAC_v2_gene32902, Tp57577_TGAC_v2_gene30757, Tp57577_TGAC_v2_gene7447, Tp57577_TGAC_v2_gene6066, Tp57577_TGAC_v2_gene39665, Tp57577_TGAC_v2_gene33430, Tp57577_TGAC_v2_gene18684, Tp57577_TGAC_v2_gene36429, Tp57577_TGAC_v2_gene14802, Tp57577_TGAC_v2_gene380, Tp57577_TGAC_v2_gene36245, Tp57577_TGAC_v2_gene16645, Tp57577_TGAC_v2_gene37419, Tp57577_TGAC_v2_gene21549, Tp57577_TGAC_v2_gene2219, Tp57577_TGAC_v2_gene1497, Tp57577_TGAC_v2_gene29535, Tp57577_TGAC_v2_gene12406, Tp57577_TGAC_v2_gene36112, Tp57577_TGAC_v2_gene22719, Tp57577_TGAC_v2_gene32268, Tp57577_TGAC_v2_gene30520, Tp57577_TGAC_v2_gene16886,
Tp57577_TGAC_v2_gene31711, Tp57577_TGAC_v2_gene38198, Tp57577_TGAC_v2_gene9422, Tp57577_TGAC_v2_gene10215, Tp57577_TGAC_v2_gene3671, Tp57577_TGAC_v2_gene17649, Tp57577_TGAC_v2_gene31227, Tp57577_TGAC_v2_gene12670, Tp57577_TGAC_v2_gene40172, Tp57577_TGAC_v2_gene1696, Tp57577_TGAC_v2_gene20807, Tp57577_TGAC_v2_gene16729, Tp57577_TGAC_v2_gene14383, Tp57577_TGAC_v2_gene29461, Tp57577_TGAC_v2_gene11465, Tp57577_TGAC_v2_gene40209, Tp57577_TGAC_v2_gene5593, Tp57577_TGAC_v2_gene938, Tp57577_TGAC_v2_gene14699, Tp57577_TGAC_v2_gene17315, Tp57577_TGAC_v2_gene38707, Tp57577_TGAC_v2_gene30296, Tp57577_TGAC_v2_gene35047, Tp57577_TGAC_v2_gene17301, Tp57577_TGAC_v2_gene787,
Tp57577_TGAC_v2_gene15447, Tp57577_TGAC_v2_gene5559, Tp57577_TGAC_v2_gene22692, Tp57577_TGAC_v2_gene26548, Tp57577_TGAC_v2_gene35772, Tp57577_TGAC_v2_gene1350, Tp57577_TGAC_v2_gene38197, Tp57577_TGAC_v2_gene8535, Tp57577_TGAC_v2_gene36994, Tp57577_TGAC_v2_gene31345, Tp57577_TGAC_v2_gene23356, Tp57577_TGAC_v2_gene22513, Tp57577_TGAC_v2_gene23061, Tp57577_TGAC_v2_gene32395, Tp57577_TGAC_v2_gene18889, Tp57577_TGAC_v2_gene10257, Tp57577_TGAC_v2_gene32525, Tp57577_TGAC_v2_gene15409, Tp57577_TGAC_v2_gene23139, Tp57577_TGAC_v2_gene18707, Tp57577_TGAC_v2_gene24863, Tp57577_TGAC_v2_gene34324, Tp57577_TGAC_v2_gene9296, Tp57577_TGAC_v2_gene33314, Tp57577_TGAC_v2_gene1931,
Tp57577_TGAC_v2_gene27046, Tp57577_TGAC_v2_gene7976, Tp57577_TGAC_v2_gene17400, Tp57577_TGAC_v2_gene30782, Tp57577_TGAC_v2_gene36941, Tp57577_TGAC_v2_gene25286, Tp57577_TGAC_v2_gene27786, Tp57577_TGAC_v2_gene26904, Tp57577_TGAC_v2_gene16101, Tp57577_TGAC_v2_gene28525, Tp57577_TGAC_v2_gene39313, Tp57577_TGAC_v2_gene39484, Tp57577_TGAC_v2_gene27824, Tp57577_TGAC_v2_gene35056, Tp57577_TGAC_v2_gene32156, Tp57577_TGAC_v2_gene5692, Tp57577_TGAC_v2_gene4565, Tp57577_TGAC_v2_gene26213, Tp57577_TGAC_v2_gene22057, Tp57577_TGAC_v2_gene32807, Tp57577_TGAC_v2_gene26451, Tp57577_TGAC_v2_gene16879, Tp57577_TGAC_v2_gene12719, Tp57577_TGAC_v2_gene21021, Tp57577_TGAC_v2_gene855,
Tp57577_TGAC_v2_gene4745, Tp57577_TGAC_v2_gene32672, Tp57577_TGAC_v2_gene28143, Tp57577_TGAC_v2_gene21279, Tp57577_TGAC_v2_gene30859, Tp57577_TGAC_v2_gene5064, Tp57577_TGAC_v2_gene36626, Tp57577_TGAC_v2_gene39228, Tp57577_TGAC_v2_gene5166, Tp57577_TGAC_v2_gene30942, Tp57577_TGAC_v2_gene11104, Tp57577_TGAC_v2_gene27904, Tp57577_TGAC_v2_gene17404, Tp57577_TGAC_v2_gene13397, Tp57577_TGAC_v2_gene36963, Tp57577_TGAC_v2_gene33435, Tp57577_TGAC_v2_gene38957, Tp57577_TGAC_v2_gene8295, Tp57577_TGAC_v2_gene4885, Tp57577_TGAC_v2_gene34688, Tp57577_TGAC_v2_gene25832, Tp57577_TGAC_v2_gene3624, Tp57577_TGAC_v2_gene18935, Tp57577_TGAC_v2_gene10956, Tp57577_TGAC_v2_gene38352,
Tp57577_TGAC_v2_gene38218, Tp57577_TGAC_v2_gene16912, Tp57577_TGAC_v2_gene6588, Tp57577_TGAC_v2_gene21220, Tp57577_TGAC_v2_gene31155, Tp57577_TGAC_v2_gene38723, Tp57577_TGAC_v2_gene2097, Tp57577_TGAC_v2_gene7529, Tp57577_TGAC_v2_gene35412, Tp57577_TGAC_v2_gene22878, Tp57577_TGAC_v2_gene7882, Tp57577_TGAC_v2_gene2233, Tp57577_TGAC_v2_gene27420, Tp57577_TGAC_v2_gene33773, Tp57577_TGAC_v2_gene26230, Tp57577_TGAC_v2_gene32834, Tp57577_TGAC_v2_gene35191, Tp57577_TGAC_v2_gene18432, Tp57577_TGAC_v2_gene28271, Tp57577_TGAC_v2_gene15495, Tp57577_TGAC_v2_gene35347, Tp57577_TGAC_v2_gene748, Tp57577_TGAC_v2_gene809, Tp57577_TGAC_v2_gene11107, Tp57577_TGAC_v2_gene13854,
Tp57577_TGAC_v2_gene2372, Tp57577_TGAC_v2_gene19494, Tp57577_TGAC_v2_gene31449, Tp57577_TGAC_v2_gene39214, Tp57577_TGAC_v2_gene38202, Tp57577_TGAC_v2_gene27825, Tp57577_TGAC_v2_gene7027, Tp57577_TGAC_v2_gene30948, Tp57577_TGAC_v2_gene32787, Tp57577_TGAC_v2_gene730, Tp57577_TGAC_v2_gene9883, Tp57577_TGAC_v2_gene10369, Tp57577_TGAC_v2_gene10281, Tp57577_TGAC_v2_gene10310, Tp57577_TGAC_v2_gene10872, Tp57577_TGAC_v2_gene25542, Tp57577_TGAC_v2_gene30413, Tp57577_TGAC_v2_gene20586, Tp57577_TGAC_v2_gene19162, Tp57577_TGAC_v2_gene35260, Tp57577_TGAC_v2_gene37000, Tp57577_TGAC_v2_gene36862, Tp57577_TGAC_v2_gene7552, Tp57577_TGAC_v2_gene3972, Tp57577_TGAC_v2_gene21930,
Tp57577_TGAC_v2_gene37442, Tp57577_TGAC_v2_gene28115, Tp57577_TGAC_v2_gene18441, Tp57577_TGAC_v2_gene7679, Tp57577_TGAC_v2_gene16189, Tp57577_TGAC_v2_gene20395, Tp57577_TGAC_v2_gene38179, Tp57577_TGAC_v2_gene26467, Tp57577_TGAC_v2_gene38102, Tp57577_TGAC_v2_gene17501, Tp57577_TGAC_v2_gene20836, Tp57577_TGAC_v2_gene3096, Tp57577_TGAC_v2_gene29690, Tp57577_TGAC_v2_gene36084, Tp57577_TGAC_v2_gene22157, Tp57577_TGAC_v2_gene2, Tp57577_TGAC_v2_gene24686, Tp57577_TGAC_v2_gene19804, Tp57577_TGAC_v2_gene8180, Tp57577_TGAC_v2_gene3112, Tp57577_TGAC_v2_gene25452, Tp57577_TGAC_v2_gene32339, Tp57577_TGAC_v2_gene27192, Tp57577_TGAC_v2_gene710, Tp57577_TGAC_v2_gene10619,
Tp57577_TGAC_v2_gene39848, Tp57577_TGAC_v2_gene3104, Tp57577_TGAC_v2_gene8743, Tp57577_TGAC_v2_gene9842, Tp57577_TGAC_v2_gene1182, Tp57577_TGAC_v2_gene14617, Tp57577_TGAC_v2_gene33174, Tp57577_TGAC_v2_gene6337, Tp57577_TGAC_v2_gene31096, Tp57577_TGAC_v2_gene5191, Tp57577_TGAC_v2_gene10477, Tp57577_TGAC_v2_gene25270, Tp57577_TGAC_v2_gene37945, Tp57577_TGAC_v2_gene18984, Tp57577_TGAC_v2_gene13055, Tp57577_TGAC_v2_gene14541, Tp57577_TGAC_v2_gene1492, Tp57577_TGAC_v2_gene36678, Tp57577_TGAC_v2_gene25251, Tp57577_TGAC_v2_gene31845, Tp57577_TGAC_v2_gene36655, Tp57577_TGAC_v2_gene21399, Tp57577_TGAC_v2_gene32924, Tp57577_TGAC_v2_gene31673, Tp57577_TGAC_v2_gene10853,
Tp57577_TGAC_v2_gene16363, Tp57577_TGAC_v2_gene39914, Tp57577_TGAC_v2_gene20780, Tp57577_TGAC_v2_gene40075, Tp57577_TGAC_v2_gene11969, Tp57577_TGAC_v2_gene31265, Tp57577_TGAC_v2_gene36480, Tp57577_TGAC_v2_gene7150, Tp57577_TGAC_v2_gene28840, Tp57577_TGAC_v2_gene28992, Tp57577_TGAC_v2_gene2286, Tp57577_TGAC_v2_gene24398, Tp57577_TGAC_v2_gene19793, Tp57577_TGAC_v2_gene19956, Tp57577_TGAC_v2_gene5686, Tp57577_TGAC_v2_gene17171, Tp57577_TGAC_v2_gene30253, Tp57577_TGAC_v2_gene25692, Tp57577_TGAC_v2_gene16682, Tp57577_TGAC_v2_gene20749, Tp57577_TGAC_v2_gene8584, Tp57577_TGAC_v2_gene20003, Tp57577_TGAC_v2_gene32458, Tp57577_TGAC_v2_gene10182, Tp57577_TGAC_v2_gene8770,
Tp57577_TGAC_v2_gene16521, Tp57577_TGAC_v2_gene25935, Tp57577_TGAC_v2_gene19807, Tp57577_TGAC_v2_gene2373, Tp57577_TGAC_v2_gene16634, Tp57577_TGAC_v2_gene36326, Tp57577_TGAC_v2_gene40248, Tp57577_TGAC_v2_gene10381, Tp57577_TGAC_v2_gene26177, Tp57577_TGAC_v2_gene23278, Tp57577_TGAC_v2_gene37130, Tp57577_TGAC_v2_gene37066, Tp57577_TGAC_v2_gene36811, Tp57577_TGAC_v2_gene23967, Tp57577_TGAC_v2_gene27246, Tp57577_TGAC_v2_gene6378, Tp57577_TGAC_v2_gene37424, Tp57577_TGAC_v2_gene8595, Tp57577_TGAC_v2_gene28323, Tp57577_TGAC_v2_gene36364, Tp57577_TGAC_v2_gene8316, Tp57577_TGAC_v2_gene21831, Tp57577_TGAC_v2_gene26815, Tp57577_TGAC_v2_gene33062, Tp57577_TGAC_v2_gene11871,
Tp57577_TGAC_v2_gene16161, Tp57577_TGAC_v2_gene34686, Tp57577_TGAC_v2_gene16164, Tp57577_TGAC_v2_gene15813, Tp57577_TGAC_v2_gene33404, Tp57577_TGAC_v2_gene38705, Tp57577_TGAC_v2_gene5376, Tp57577_TGAC_v2_gene20305, Tp57577_TGAC_v2_gene20583, Tp57577_TGAC_v2_gene27927, Tp57577_TGAC_v2_gene7854, Tp57577_TGAC_v2_gene13997, Tp57577_TGAC_v2_gene26465, Tp57577_TGAC_v2_gene19445, Tp57577_TGAC_v2_gene15437, Tp57577_TGAC_v2_gene34440, Tp57577_TGAC_v2_gene39779, Tp57577_TGAC_v2_gene8578, Tp57577_TGAC_v2_gene36637, Tp57577_TGAC_v2_gene8044, Tp57577_TGAC_v2_gene4417, Tp57577_TGAC_v2_gene34398, Tp57577_TGAC_v2_gene27829, Tp57577_TGAC_v2_gene11479, Tp57577_TGAC_v2_gene21323,
Tp57577_TGAC_v2_gene11714, Tp57577_TGAC_v2_gene31508, Tp57577_TGAC_v2_gene26118, Tp57577_TGAC_v2_gene13132, Tp57577_TGAC_v2_gene35705, Tp57577_TGAC_v2_gene5987, Tp57577_TGAC_v2_gene569, Tp57577_TGAC_v2_gene37858, Tp57577_TGAC_v2_gene1729, Tp57577_TGAC_v2_gene29184, Tp57577_TGAC_v2_gene5742, Tp57577_TGAC_v2_gene8703, Tp57577_TGAC_v2_gene8627, Tp57577_TGAC_v2_gene20109, Tp57577_TGAC_v2_gene31927, Tp57577_TGAC_v2_gene30195, Tp57577_TGAC_v2_gene34776, Tp57577_TGAC_v2_gene5438, Tp57577_TGAC_v2_gene12187, Tp57577_TGAC_v2_gene23419, Tp57577_TGAC_v2_gene33807, Tp57577_TGAC_v2_gene40610, Tp57577_TGAC_v2_gene26769, Tp57577_TGAC_v2_gene31160, Tp57577_TGAC_v2_gene13983,
Tp57577_TGAC_v2_gene28723, Tp57577_TGAC_v2_gene17150, Tp57577_TGAC_v2_gene30629, Tp57577_TGAC_v2_gene38119, Tp57577_TGAC_v2_gene845, Tp57577_TGAC_v2_gene13862, Tp57577_TGAC_v2_gene9293, Tp57577_TGAC_v2_gene13570, Tp57577_TGAC_v2_gene16718, Tp57577_TGAC_v2_gene36142, Tp57577_TGAC_v2_gene17983, Tp57577_TGAC_v2_gene23127, Tp57577_TGAC_v2_gene474, Tp57577_TGAC_v2_gene22569, Tp57577_TGAC_v2_gene1002, Tp57577_TGAC_v2_gene7581, Tp57577_TGAC_v2_gene37483, Tp57577_TGAC_v2_gene2071, Tp57577_TGAC_v2_gene3379, Tp57577_TGAC_v2_gene8734, Tp57577_TGAC_v2_gene1109, Tp57577_TGAC_v2_gene17566, Tp57577_TGAC_v2_gene30661, Tp57577_TGAC_v2_gene10091, Tp57577_TGAC_v2_gene27727,
Tp57577_TGAC_v2_gene16219, Tp57577_TGAC_v2_gene26297, Tp57577_TGAC_v2_gene29517, Tp57577_TGAC_v2_gene30616, Tp57577_TGAC_v2_gene34878, Tp57577_TGAC_v2_gene26371, Tp57577_TGAC_v2_gene31189, Tp57577_TGAC_v2_gene22770, Tp57577_TGAC_v2_gene38764, Tp57577_TGAC_v2_gene19843, Tp57577_TGAC_v2_gene8619, Tp57577_TGAC_v2_gene38564, Tp57577_TGAC_v2_gene4671, Tp57577_TGAC_v2_gene6609, Tp57577_TGAC_v2_gene23015, Tp57577_TGAC_v2_gene1794, Tp57577_TGAC_v2_gene8091, Tp57577_TGAC_v2_gene28658, Tp57577_TGAC_v2_gene3719, Tp57577_TGAC_v2_gene33547, Tp57577_TGAC_v2_gene5575, Tp57577_TGAC_v2_gene20566, Tp57577_TGAC_v2_gene32873, Tp57577_TGAC_v2_gene38843, Tp57577_TGAC_v2_gene5349,
Tp57577_TGAC_v2_gene8232, Tp57577_TGAC_v2_gene32534, Tp57577_TGAC_v2_gene10151, Tp57577_TGAC_v2_gene22825, Tp57577_TGAC_v2_gene12646, Tp57577_TGAC_v2_gene6307, Tp57577_TGAC_v2_gene25037, Tp57577_TGAC_v2_gene34369, Tp57577_TGAC_v2_gene5442, Tp57577_TGAC_v2_gene4917, Tp57577_TGAC_v2_gene17615, Tp57577_TGAC_v2_gene27337, Tp57577_TGAC_v2_gene8103, Tp57577_TGAC_v2_gene12361, Tp57577_TGAC_v2_gene25707, Tp57577_TGAC_v2_gene26970, Tp57577_TGAC_v2_gene16814, Tp57577_TGAC_v2_gene24443, Tp57577_TGAC_v2_gene929, Tp57577_TGAC_v2_gene22325, Tp57577_TGAC_v2_gene6545, Tp57577_TGAC_v2_gene32261, Tp57577_TGAC_v2_gene36883, Tp57577_TGAC_v2_gene15084, Tp57577_TGAC_v2_gene40440,
Tp57577_TGAC_v2_gene36886, Tp57577_TGAC_v2_gene7011, Tp57577_TGAC_v2_gene37715, Tp57577_TGAC_v2_gene14450, Tp57577_TGAC_v2_gene20909, Tp57577_TGAC_v2_gene15112, Tp57577_TGAC_v2_gene32795, Tp57577_TGAC_v2_gene8860, Tp57577_TGAC_v2_gene31031, Tp57577_TGAC_v2_gene25942, Tp57577_TGAC_v2_gene31647, Tp57577_TGAC_v2_gene2477, Tp57577_TGAC_v2_gene14169, Tp57577_TGAC_v2_gene9981, Tp57577_TGAC_v2_gene24144, Tp57577_TGAC_v2_gene35326, Tp57577_TGAC_v2_gene25295, Tp57577_TGAC_v2_gene25867, Tp57577_TGAC_v2_gene23767, Tp57577_TGAC_v2_gene28440, Tp57577_TGAC_v2_gene15252, Tp57577_TGAC_v2_gene10021, Tp57577_TGAC_v2_gene6090, Tp57577_TGAC_v2_gene34799, Tp57577_TGAC_v2_gene28862,
Tp57577_TGAC_v2_gene12824, Tp57577_TGAC_v2_gene12814, Tp57577_TGAC_v2_gene21551, Tp57577_TGAC_v2_gene26561, Tp57577_TGAC_v2_gene39382, Tp57577_TGAC_v2_gene31222, Tp57577_TGAC_v2_gene21864, Tp57577_TGAC_v2_gene38525, Tp57577_TGAC_v2_gene22933, Tp57577_TGAC_v2_gene13922, Tp57577_TGAC_v2_gene3645, Tp57577_TGAC_v2_gene26808, Tp57577_TGAC_v2_gene3666, Tp57577_TGAC_v2_gene4811, Tp57577_TGAC_v2_gene34317, Tp57577_TGAC_v2_gene38508, Tp57577_TGAC_v2_gene8336, Tp57577_TGAC_v2_gene11323, Tp57577_TGAC_v2_gene1705, Tp57577_TGAC_v2_gene35610, Tp57577_TGAC_v2_gene12030, Tp57577_TGAC_v2_gene27252, Tp57577_TGAC_v2_gene15567, Tp57577_TGAC_v2_gene25185, Tp57577_TGAC_v2_gene1730,
Tp57577_TGAC_v2_gene11594, Tp57577_TGAC_v2_gene12738, Tp57577_TGAC_v2_gene1751, Tp57577_TGAC_v2_gene21597, Tp57577_TGAC_v2_gene18595, Tp57577_TGAC_v2_gene31783, Tp57577_TGAC_v2_gene37208, Tp57577_TGAC_v2_gene23064, Tp57577_TGAC_v2_gene19333, Tp57577_TGAC_v2_gene206, Tp57577_TGAC_v2_gene17594, Tp57577_TGAC_v2_gene28261, Tp57577_TGAC_v2_gene1563, Tp57577_TGAC_v2_gene37056, Tp57577_TGAC_v2_gene40056, Tp57577_TGAC_v2_gene15408, Tp57577_TGAC_v2_gene25518, Tp57577_TGAC_v2_gene7304, Tp57577_TGAC_v2_gene9758, Tp57577_TGAC_v2_gene26127, Tp57577_TGAC_v2_gene2152, Tp57577_TGAC_v2_gene14105, Tp57577_TGAC_v2_gene19797, Tp57577_TGAC_v2_gene37866, Tp57577_TGAC_v2_gene8889,
Tp57577_TGAC_v2_gene28669, Tp57577_TGAC_v2_gene31352, Tp57577_TGAC_v2_gene17271, Tp57577_TGAC_v2_gene23875, Tp57577_TGAC_v2_gene32053, Tp57577_TGAC_v2_gene12114, Tp57577_TGAC_v2_gene37845, Tp57577_TGAC_v2_gene1501, Tp57577_TGAC_v2_gene15069, Tp57577_TGAC_v2_gene21609, Tp57577_TGAC_v2_gene7311, Tp57577_TGAC_v2_gene25296, Tp57577_TGAC_v2_gene11223, Tp57577_TGAC_v2_gene19834, Tp57577_TGAC_v2_gene10600, Tp57577_TGAC_v2_gene38774, Tp57577_TGAC_v2_gene11972, Tp57577_TGAC_v2_gene40559, Tp57577_TGAC_v2_gene15422, Tp57577_TGAC_v2_gene24166, Tp57577_TGAC_v2_gene5793, Tp57577_TGAC_v2_gene25395, Tp57577_TGAC_v2_gene31609, Tp57577_TGAC_v2_gene24369, Tp57577_TGAC_v2_gene6419,
Tp57577_TGAC_v2_gene30836, Tp57577_TGAC_v2_gene16145, Tp57577_TGAC_v2_gene25343, Tp57577_TGAC_v2_gene9154, Tp57577_TGAC_v2_gene2697, Tp57577_TGAC_v2_gene8944, Tp57577_TGAC_v2_gene12836, Tp57577_TGAC_v2_gene2798, Tp57577_TGAC_v2_gene22370, Tp57577_TGAC_v2_gene12163, Tp57577_TGAC_v2_gene17340, Tp57577_TGAC_v2_gene36894, Tp57577_TGAC_v2_gene21691, Tp57577_TGAC_v2_gene38242, Tp57577_TGAC_v2_gene31977, Tp57577_TGAC_v2_gene24196, Tp57577_TGAC_v2_gene35832, Tp57577_TGAC_v2_gene5270, Tp57577_TGAC_v2_gene40845, Tp57577_TGAC_v2_gene12263, Tp57577_TGAC_v2_gene32944, Tp57577_TGAC_v2_gene35529, Tp57577_TGAC_v2_gene34354, Tp57577_TGAC_v2_gene4715, Tp57577_TGAC_v2_gene5069,
Tp57577_TGAC_v2_gene29822, Tp57577_TGAC_v2_gene27736, Tp57577_TGAC_v2_gene25404, Tp57577_TGAC_v2_gene17228, Tp57577_TGAC_v2_gene16351, Tp57577_TGAC_v2_gene33155, Tp57577_TGAC_v2_gene21626, Tp57577_TGAC_v2_gene32284, Tp57577_TGAC_v2_gene13735, Tp57577_TGAC_v2_gene31588, Tp57577_TGAC_v2_gene22647, Tp57577_TGAC_v2_gene6301, Tp57577_TGAC_v2_gene21717, Tp57577_TGAC_v2_gene3911, Tp57577_TGAC_v2_gene30513, Tp57577_TGAC_v2_gene35560, Tp57577_TGAC_v2_gene20231, Tp57577_TGAC_v2_gene9427, Tp57577_TGAC_v2_gene23040, Tp57577_TGAC_v2_gene39771, Tp57577_TGAC_v2_gene19438, Tp57577_TGAC_v2_gene27988, Tp57577_TGAC_v2_gene16694, Tp57577_TGAC_v2_gene34461, Tp57577_TGAC_v2_gene16215,
Tp57577_TGAC_v2_gene38053, Tp57577_TGAC_v2_gene12086, Tp57577_TGAC_v2_gene3936, Tp57577_TGAC_v2_gene5714, Tp57577_TGAC_v2_gene11251, Tp57577_TGAC_v2_gene28763, Tp57577_TGAC_v2_gene11306, Tp57577_TGAC_v2_gene6666, Tp57577_TGAC_v2_gene5248, Tp57577_TGAC_v2_gene13170, Tp57577_TGAC_v2_gene23328, Tp57577_TGAC_v2_gene21458, Tp57577_TGAC_v2_gene28128, Tp57577_TGAC_v2_gene33405, Tp57577_TGAC_v2_gene36105, Tp57577_TGAC_v2_gene7457, Tp57577_TGAC_v2_gene40737, Tp57577_TGAC_v2_gene30824, Tp57577_TGAC_v2_gene16232, Tp57577_TGAC_v2_gene39196, Tp57577_TGAC_v2_gene7725, Tp57577_TGAC_v2_gene34952, Tp57577_TGAC_v2_gene36613, Tp57577_TGAC_v2_gene4642, Tp57577_TGAC_v2_gene15196,
Tp57577_TGAC_v2_gene292, Tp57577_TGAC_v2_gene257, Tp57577_TGAC_v2_gene22012, Tp57577_TGAC_v2_gene17573, Tp57577_TGAC_v2_gene1731, Tp57577_TGAC_v2_gene35475, Tp57577_TGAC_v2_gene37075, Tp57577_TGAC_v2_gene25387, Tp57577_TGAC_v2_gene27321, Tp57577_TGAC_v2_gene37488, Tp57577_TGAC_v2_gene39540, Tp57577_TGAC_v2_gene32052, Tp57577_TGAC_v2_gene5122, Tp57577_TGAC_v2_gene30221, Tp57577_TGAC_v2_gene22495, Tp57577_TGAC_v2_gene27821, Tp57577_TGAC_v2_gene10005, Tp57577_TGAC_v2_gene40631, Tp57577_TGAC_v2_gene27561, Tp57577_TGAC_v2_gene30923, Tp57577_TGAC_v2_gene24320, Tp57577_TGAC_v2_gene34226, Tp57577_TGAC_v2_gene7213, Tp57577_TGAC_v2_gene38763, Tp57577_TGAC_v2_gene33288,
Tp57577_TGAC_v2_gene18029, Tp57577_TGAC_v2_gene38260, Tp57577_TGAC_v2_gene859, Tp57577_TGAC_v2_gene15772, Tp57577_TGAC_v2_gene19822, Tp57577_TGAC_v2_gene38602, Tp57577_TGAC_v2_gene33690, Tp57577_TGAC_v2_gene27596, Tp57577_TGAC_v2_gene23386, Tp57577_TGAC_v2_gene5262, Tp57577_TGAC_v2_gene35714, Tp57577_TGAC_v2_gene17811, Tp57577_TGAC_v2_gene35770, Tp57577_TGAC_v2_gene3715, Tp57577_TGAC_v2_gene27676, Tp57577_TGAC_v2_gene24388, Tp57577_TGAC_v2_gene14291, Tp57577_TGAC_v2_gene19502, Tp57577_TGAC_v2_gene23642, Tp57577_TGAC_v2_gene34030, Tp57577_TGAC_v2_gene32762, Tp57577_TGAC_v2_gene36389, Tp57577_TGAC_v2_gene39354, Tp57577_TGAC_v2_gene4627, Tp57577_TGAC_v2_gene1216,
Tp57577_TGAC_v2_gene2430, Tp57577_TGAC_v2_gene35919, Tp57577_TGAC_v2_gene21964, Tp57577_TGAC_v2_gene12579, Tp57577_TGAC_v2_gene28286, Tp57577_TGAC_v2_gene2789, Tp57577_TGAC_v2_gene28205, Tp57577_TGAC_v2_gene21444, Tp57577_TGAC_v2_gene37118, Tp57577_TGAC_v2_gene29157, Tp57577_TGAC_v2_gene36428, Tp57577_TGAC_v2_gene27294, Tp57577_TGAC_v2_gene32641, Tp57577_TGAC_v2_gene35558, Tp57577_TGAC_v2_gene27139, Tp57577_TGAC_v2_gene13307, Tp57577_TGAC_v2_gene35172, Tp57577_TGAC_v2_gene40739, Tp57577_TGAC_v2_gene27250, Tp57577_TGAC_v2_gene8059, Tp57577_TGAC_v2_gene20837, Tp57577_TGAC_v2_gene23897, Tp57577_TGAC_v2_gene12241, Tp57577_TGAC_v2_gene20517, Tp57577_TGAC_v2_gene9377,
Tp57577_TGAC_v2_gene29841, Tp57577_TGAC_v2_gene2256, Tp57577_TGAC_v2_gene18917, Tp57577_TGAC_v2_gene7337, Tp57577_TGAC_v2_gene11320, Tp57577_TGAC_v2_gene23541, Tp57577_TGAC_v2_gene5807, Tp57577_TGAC_v2_gene27261, Tp57577_TGAC_v2_gene38223, Tp57577_TGAC_v2_gene14656, Tp57577_TGAC_v2_gene18947, Tp57577_TGAC_v2_gene3988, Tp57577_TGAC_v2_gene33391, Tp57577_TGAC_v2_gene14763, Tp57577_TGAC_v2_gene4608, Tp57577_TGAC_v2_gene31202, Tp57577_TGAC_v2_gene1713, Tp57577_TGAC_v2_gene417, Tp57577_TGAC_v2_gene38494, Tp57577_TGAC_v2_gene40593, Tp57577_TGAC_v2_gene5717, Tp57577_TGAC_v2_gene15107, Tp57577_TGAC_v2_gene21145, Tp57577_TGAC_v2_gene3358, Tp57577_TGAC_v2_gene26770,
Tp57577_TGAC_v2_gene10011, Tp57577_TGAC_v2_gene14004, Tp57577_TGAC_v2_gene23649, Tp57577_TGAC_v2_gene25309, Tp57577_TGAC_v2_gene5657, Tp57577_TGAC_v2_gene21091, Tp57577_TGAC_v2_gene20550, Tp57577_TGAC_v2_gene34325, Tp57577_TGAC_v2_gene21062, Tp57577_TGAC_v2_gene28042, Tp57577_TGAC_v2_gene11490, Tp57577_TGAC_v2_gene27843, Tp57577_TGAC_v2_gene3255, Tp57577_TGAC_v2_gene21441, Tp57577_TGAC_v2_gene10637, Tp57577_TGAC_v2_gene31860, Tp57577_TGAC_v2_gene18795, Tp57577_TGAC_v2_gene34915, Tp57577_TGAC_v2_gene34167, Tp57577_TGAC_v2_gene5468, Tp57577_TGAC_v2_gene19513, Tp57577_TGAC_v2_gene4152, Tp57577_TGAC_v2_gene20984, Tp57577_TGAC_v2_gene20775, Tp57577_TGAC_v2_gene16206,
Tp57577_TGAC_v2_gene127, Tp57577_TGAC_v2_gene11130, Tp57577_TGAC_v2_gene33338, Tp57577_TGAC_v2_gene34179, Tp57577_TGAC_v2_gene24477, Tp57577_TGAC_v2_gene22228, Tp57577_TGAC_v2_gene17723, Tp57577_TGAC_v2_gene33600, Tp57577_TGAC_v2_gene27093, Tp57577_TGAC_v2_gene9697, Tp57577_TGAC_v2_gene10652, Tp57577_TGAC_v2_gene7927, Tp57577_TGAC_v2_gene7568, Tp57577_TGAC_v2_gene20124, Tp57577_TGAC_v2_gene951, Tp57577_TGAC_v2_gene3216, Tp57577_TGAC_v2_gene22828, Tp57577_TGAC_v2_gene6202, Tp57577_TGAC_v2_gene8327, Tp57577_TGAC_v2_gene1536, Tp57577_TGAC_v2_gene26406, Tp57577_TGAC_v2_gene23141, Tp57577_TGAC_v2_gene27994, Tp57577_TGAC_v2_gene31332, Tp57577_TGAC_v2_gene31864,
Tp57577_TGAC_v2_gene21681, Tp57577_TGAC_v2_gene33360, Tp57577_TGAC_v2_gene11780, Tp57577_TGAC_v2_gene29622, Tp57577_TGAC_v2_gene15121, Tp57577_TGAC_v2_gene27476, Tp57577_TGAC_v2_gene35413, Tp57577_TGAC_v2_gene3396, Tp57577_TGAC_v2_gene22618, Tp57577_TGAC_v2_gene24910, Tp57577_TGAC_v2_gene12940, Tp57577_TGAC_v2_gene5451, Tp57577_TGAC_v2_gene10580, Tp57577_TGAC_v2_gene38504, Tp57577_TGAC_v2_gene26925, Tp57577_TGAC_v2_gene4706, Tp57577_TGAC_v2_gene14576, Tp57577_TGAC_v2_gene23275, Tp57577_TGAC_v2_gene24854, Tp57577_TGAC_v2_gene24850, Tp57577_TGAC_v2_gene30380, Tp57577_TGAC_v2_gene40646, Tp57577_TGAC_v2_gene33027, Tp57577_TGAC_v2_gene36588, Tp57577_TGAC_v2_gene36332,
Tp57577_TGAC_v2_gene14369, Tp57577_TGAC_v2_gene38643, Tp57577_TGAC_v2_gene591, Tp57577_TGAC_v2_gene33643, Tp57577_TGAC_v2_gene12150, Tp57577_TGAC_v2_gene21394, Tp57577_TGAC_v2_gene31648, Tp57577_TGAC_v2_gene27290, Tp57577_TGAC_v2_gene30692, Tp57577_TGAC_v2_gene29214, Tp57577_TGAC_v2_gene17825, Tp57577_TGAC_v2_gene17831, Tp57577_TGAC_v2_gene40425, Tp57577_TGAC_v2_gene30109, Tp57577_TGAC_v2_gene16680, Tp57577_TGAC_v2_gene34526, Tp57577_TGAC_v2_gene8852, Tp57577_TGAC_v2_gene28587, Tp57577_TGAC_v2_gene18458, Tp57577_TGAC_v2_gene33485, Tp57577_TGAC_v2_gene7001, Tp57577_TGAC_v2_gene30584, Tp57577_TGAC_v2_gene35541, Tp57577_TGAC_v2_gene155, Tp57577_TGAC_v2_gene8001,
Tp57577_TGAC_v2_gene23890, Tp57577_TGAC_v2_gene19650, Tp57577_TGAC_v2_gene23018, Tp57577_TGAC_v2_gene14502, Tp57577_TGAC_v2_gene528, Tp57577_TGAC_v2_gene35252, Tp57577_TGAC_v2_gene37186, Tp57577_TGAC_v2_gene4053, Tp57577_TGAC_v2_gene38788, Tp57577_TGAC_v2_gene5086, Tp57577_TGAC_v2_gene29639, Tp57577_TGAC_v2_gene23899, Tp57577_TGAC_v2_gene1549, Tp57577_TGAC_v2_gene9881, Tp57577_TGAC_v2_gene36422, Tp57577_TGAC_v2_gene21295, Tp57577_TGAC_v2_gene8904, Tp57577_TGAC_v2_gene23099, Tp57577_TGAC_v2_gene22561, Tp57577_TGAC_v2_gene23047, Tp57577_TGAC_v2_gene16555, Tp57577_TGAC_v2_gene9346, Tp57577_TGAC_v2_gene29582, Tp57577_TGAC_v2_gene21343, Tp57577_TGAC_v2_gene6623,
Tp57577_TGAC_v2_gene11828, Tp57577_TGAC_v2_gene6126, Tp57577_TGAC_v2_gene26782, Tp57577_TGAC_v2_gene31337, Tp57577_TGAC_v2_gene36299, Tp57577_TGAC_v2_gene35880, Tp57577_TGAC_v2_gene10049, Tp57577_TGAC_v2_gene15428, Tp57577_TGAC_v2_gene32579, Tp57577_TGAC_v2_gene15184, Tp57577_TGAC_v2_gene4615, Tp57577_TGAC_v2_gene30589, Tp57577_TGAC_v2_gene19216, Tp57577_TGAC_v2_gene1941, Tp57577_TGAC_v2_gene19380, Tp57577_TGAC_v2_gene26737, Tp57577_TGAC_v2_gene14531, Tp57577_TGAC_v2_gene17711, Tp57577_TGAC_v2_gene28307, Tp57577_TGAC_v2_gene38802, Tp57577_TGAC_v2_gene25460, Tp57577_TGAC_v2_gene13451, Tp57577_TGAC_v2_gene3144, Tp57577_TGAC_v2_gene33097, Tp57577_TGAC_v2_gene12439,
Tp57577_TGAC_v2_gene24414, Tp57577_TGAC_v2_gene33572, Tp57577_TGAC_v2_gene14338, Tp57577_TGAC_v2_gene5736, Tp57577_TGAC_v2_gene21211, Tp57577_TGAC_v2_gene33436, Tp57577_TGAC_v2_gene11801, Tp57577_TGAC_v2_gene11420, Tp57577_TGAC_v2_gene18886, Tp57577_TGAC_v2_gene36171, Tp57577_TGAC_v2_gene12923, Tp57577_TGAC_v2_gene8254, Tp57577_TGAC_v2_gene35915, Tp57577_TGAC_v2_gene23933, Tp57577_TGAC_v2_gene10634, Tp57577_TGAC_v2_gene9344, Tp57577_TGAC_v2_gene37657, Tp57577_TGAC_v2_gene18957, Tp57577_TGAC_v2_gene11025, Tp57577_TGAC_v2_gene3439, Tp57577_TGAC_v2_gene17076, Tp57577_TGAC_v2_gene32893, Tp57577_TGAC_v2_gene16446, Tp57577_TGAC_v2_gene18406, Tp57577_TGAC_v2_gene12218,
Tp57577_TGAC_v2_gene37238, Tp57577_TGAC_v2_gene2274, Tp57577_TGAC_v2_gene36178, Tp57577_TGAC_v2_gene30201, Tp57577_TGAC_v2_gene35486, Tp57577_TGAC_v2_gene35597, Tp57577_TGAC_v2_gene25913, Tp57577_TGAC_v2_gene15849, Tp57577_TGAC_v2_gene16337, Tp57577_TGAC_v2_gene8757, Tp57577_TGAC_v2_gene2848, Tp57577_TGAC_v2_gene22608, Tp57577_TGAC_v2_gene30181, Tp57577_TGAC_v2_gene31906, Tp57577_TGAC_v2_gene30507, Tp57577_TGAC_v2_gene17605, Tp57577_TGAC_v2_gene19419, Tp57577_TGAC_v2_gene2799, Tp57577_TGAC_v2_gene18919, Tp57577_TGAC_v2_gene25659, Tp57577_TGAC_v2_gene11794, Tp57577_TGAC_v2_gene26251, Tp57577_TGAC_v2_gene15501, Tp57577_TGAC_v2_gene6765, Tp57577_TGAC_v2_gene827,
Tp57577_TGAC_v2_gene12695, Tp57577_TGAC_v2_gene15886, Tp57577_TGAC_v2_gene38346, Tp57577_TGAC_v2_gene4728, Tp57577_TGAC_v2_gene2874, Tp57577_TGAC_v2_gene26810, Tp57577_TGAC_v2_gene20688, Tp57577_TGAC_v2_gene21622, Tp57577_TGAC_v2_gene38458, Tp57577_TGAC_v2_gene521, Tp57577_TGAC_v2_gene11730, Tp57577_TGAC_v2_gene14249, Tp57577_TGAC_v2_gene22856, Tp57577_TGAC_v2_gene6922, Tp57577_TGAC_v2_gene8245, Tp57577_TGAC_v2_gene33785, Tp57577_TGAC_v2_gene34945, Tp57577_TGAC_v2_gene2150, Tp57577_TGAC_v2_gene32966, Tp57577_TGAC_v2_gene29585, Tp57577_TGAC_v2_gene7071, Tp57577_TGAC_v2_gene24690, Tp57577_TGAC_v2_gene799, Tp57577_TGAC_v2_gene20867, Tp57577_TGAC_v2_gene10939,
Tp57577_TGAC_v2_gene24788, Tp57577_TGAC_v2_gene12978, Tp57577_TGAC_v2_gene22816, Tp57577_TGAC_v2_gene22895, Tp57577_TGAC_v2_gene32271, Tp57577_TGAC_v2_gene15302, Tp57577_TGAC_v2_gene8732, Tp57577_TGAC_v2_gene34628, Tp57577_TGAC_v2_gene28771, Tp57577_TGAC_v2_gene16014, Tp57577_TGAC_v2_gene22568, Tp57577_TGAC_v2_gene31822, Tp57577_TGAC_v2_gene36551, Tp57577_TGAC_v2_gene12042, Tp57577_TGAC_v2_gene11823, Tp57577_TGAC_v2_gene24078, Tp57577_TGAC_v2_gene665, Tp57577_TGAC_v2_gene14723, Tp57577_TGAC_v2_gene27119, Tp57577_TGAC_v2_gene7360, Tp57577_TGAC_v2_gene16311, Tp57577_TGAC_v2_gene6798, Tp57577_TGAC_v2_gene31846, Tp57577_TGAC_v2_gene32319, Tp57577_TGAC_v2_gene8843,
Tp57577_TGAC_v2_gene40523, Tp57577_TGAC_v2_gene13349, Tp57577_TGAC_v2_gene23617, Tp57577_TGAC_v2_gene3167, Tp57577_TGAC_v2_gene22691, Tp57577_TGAC_v2_gene33579, Tp57577_TGAC_v2_gene17439, Tp57577_TGAC_v2_gene16104, Tp57577_TGAC_v2_gene18517, Tp57577_TGAC_v2_gene8440, Tp57577_TGAC_v2_gene8939, Tp57577_TGAC_v2_gene24289, Tp57577_TGAC_v2_gene20882, Tp57577_TGAC_v2_gene21473, Tp57577_TGAC_v2_gene26726, Tp57577_TGAC_v2_gene13947, Tp57577_TGAC_v2_gene39057, Tp57577_TGAC_v2_gene18245, Tp57577_TGAC_v2_gene27691, Tp57577_TGAC_v2_gene14166, Tp57577_TGAC_v2_gene23542, Tp57577_TGAC_v2_gene3470, Tp57577_TGAC_v2_gene37544, Tp57577_TGAC_v2_gene5897, Tp57577_TGAC_v2_gene30261,
Tp57577_TGAC_v2_gene9691, Tp57577_TGAC_v2_gene36988, Tp57577_TGAC_v2_gene9694, Tp57577_TGAC_v2_gene13810, Tp57577_TGAC_v2_gene16273, Tp57577_TGAC_v2_gene28645, Tp57577_TGAC_v2_gene23832, Tp57577_TGAC_v2_gene15640, Tp57577_TGAC_v2_gene20578, Tp57577_TGAC_v2_gene31621, Tp57577_TGAC_v2_gene21858, Tp57577_TGAC_v2_gene35403, Tp57577_TGAC_v2_gene6983, Tp57577_TGAC_v2_gene3024, Tp57577_TGAC_v2_gene11288, Tp57577_TGAC_v2_gene16028, Tp57577_TGAC_v2_gene37553, Tp57577_TGAC_v2_gene11052, Tp57577_TGAC_v2_gene9640, Tp57577_TGAC_v2_gene38270, Tp57577_TGAC_v2_gene3557, Tp57577_TGAC_v2_gene6013, Tp57577_TGAC_v2_gene29471, Tp57577_TGAC_v2_gene39953, Tp57577_TGAC_v2_gene35823
